Shewanella yunxiaonensis FJAT-54481
===================================

Carbohydrate-active enzymes of this genome, by CAZy family (locus or protein name [GenBank protein]).
Taxonomy ID: 2829809
Lineage: cellular organisms; Bacteria; Pseudomonadati; Pseudomonadota; Gammaproteobacteria; Alteromonadales; Shewanellaceae; Shewanella
Glycoside Hydrolases (GH) in 23 proteins; GlycosylTransferases (GT) in 21 proteins; Carbohydrate Esterases (CE) in 2 proteins; Carbohydrate-Binding Modules (CBM) in 6 proteins

GH2 (1): KDN34_07485 [QUN07255.1]
GH3 (1): KDN34_06325 (NagZ) [QUN07047.1]
GH13 (1): KDN34_13240 [QUN05157.1]
GH23 (4): KDN34_08325 [QUN07388.1]; KDN34_02835 [QUN06417.1]; KDN34_00400 [QUN05989.1]; KDN34_10800 (MltF) [QUN04739.1]
GH23+CBM50+CBM50+CBM50 (1): KDN34_09320 [QUN04485.1]
GH24 (1): KDN34_03000 [QUN06447.1]
GH73 (1): KDN34_05175 (FlgJ) [QUN06842.1]
GH77 (1): KDN34_04165 (MalQ) (fragment) [QUN06657.1]
GH103 (3): KDN34_07645 [QUN07574.1]; KDN34_12610 (MltB) [QUN05051.1]; KDN34_09560 [QUN04522.1]
GH147 (1): KDN34_07510 [QUN07260.1]
GH186 (2): KDN34_06940 [QUN07157.1]; KDN34_08600 [QUN07440.1]
GHnc (4): KDN34_11220 [QUN07627.1]; KDN34_08805 [QUN04392.1]; KDN34_12615 [QUN05052.1]; KDN34_09775 (MltG) [QUN04561.1]
GT1 (1): KDN34_15690 [QUN05608.1]
GT2 (5): KDN34_08605 (MdoH) [QUN07441.1]; KDN34_17110 [QUN07715.1]; KDN34_05455 [QUN06894.1]; KDN34_16285 [QUN05714.1]; KDN34_00295 [QUN05971.1]
GT4 (3): KDN34_05460 [QUN06895.1]; KDN34_17105 [QUN05863.1]; KDN34_13255 [QUN05160.1]
GT5 (1): KDN34_04190 [QUN07522.1]
GT9 (1): KDN34_17125 [QUN05866.1]
GT19 (1): KDN34_11560 (LpxB) [QUN04872.1]
GT28 (1): KDN34_01245 (MurG) [QUN06137.1]
GT30 (1): KDN34_17135 (WaaA) [QUN05867.1]
GT35 (1): KDN34_04180 [QUN06660.1]
GT51 (3): KDN34_02705 (MtgA) [QUN06394.1]; KDN34_16050 [QUN05674.1]; KDN34_03570 (MrcB) [QUN06549.1]
GT104 (1): KDN34_08880 (EarP) [QUN04405.1]
GT119 (2): KDN34_01240 (FtsW) [QUN06136.1]; KDN34_12605 (RodA) [QUN05050.1]
CE4 (1): KDN34_07215 [QUN07563.1]
CE11 (1): KDN34_01270 (LpxC) [QUN06142.1]
CBM48+GH13 (2): KDN34_04175 (GlgX) [QUN06659.1]; KDN34_04170 (GlgB) [QUN06658.1]
CBM50 (3): KDN34_11320 [QUN07629.1]; KDN34_14490 [QUN07677.1]; KDN34_00115 [QUN05943.1]